Organism: Halohasta litchfieldiae. Proteins placed by automatic annotation (unreviewed entries).

Other members. Genes: SAMN05444271_1418 (A0A1H6XJW0)

Pathway: protein glycosylation (protein modification) in Halohasta litchfieldiae.
